EMBL GEMs Devosia riboflavina IFO13584: Reactions with no subsystem
Organism: Devosia riboflavina IFO13584
23 reactions and 13 genes.

reaction | equation | compartment | EC | gene rule | PMID
ALCD3: Alcohol dehydrogenase (propanol) | Nicotinamide adenine dinucleotide + 1-Propanol <-> H+ + Nicotinamide adenine dinucleotide - reduced + Propanal | cytosol | 1.1.1.202 | WP_035079481.1 | -
FLDO: NAD(P)H-flavin oxidoreductase | Reduced FMN + Nicotinamide adenine dinucleotide phosphate -> FMN + H+ + Nicotinamide adenine dinucleotide phosphate - reduced | cytosol | 1.5.1.39 | WP_035087536.1 | -
GRXR: Glutaredoxin reductase | Glutaredoxin (oxidized) + 2 Reduced glutathione -> Glutaredoxin (reduced) + Oxidized glutathione | cytosol | 1.8.4.2 | WP_035083360.1 or WP_035085342.1 | -
SCYSSL_1: SCYSSL | 2 Reduced glutathione + S-Sulfo-L-cysteine <-> L-Cysteine + Oxidized glutathione + H+ + Sulfite | cytosol | - | - | -
CYSLY3: Cysteine lyase (nadph) | L-Cysteine + H+ + Nicotinamide adenine dinucleotide phosphate - reduced -> L-Alanine + Hydrogen sulfide + Nicotinamide adenine dinucleotide phosphate | cytosol | - | WP_035085717.1 | -
Growth: Biomass reaction | 0.000215957 10-Formyltetrahydrofolate + 0.497466 L-Alanine + 0.000215957 S-Adenosyl-L-methionine + 0.286451 L-Arginine + 0.233442 L-Asparagine + 0.233442 L-Aspartate + 52.4155 ATP + 0.00504062 Calcium + 0.00504062 Chloride + 0.000557809 Coenzyme A + 9.68419e-05 Co2+ + 0.129292 CTP + 0.000686609 Cu2+ + 0.0886878 L-Cysteine + 0.0253397 DATP + 0.0261638 DCTP + 0.0261638 DGTP + 0.0253397 DTTP + 0.000215957 Flavin adenine dinucleotide oxidized + 0.00650293 Fe2+ + 0.00756142 Fe3+ + 0.254849 L-Glutamine + 0.254849 L-Glutamate + 0.59329 Glycine + 0.208303 GTP + 47.0666 H2O + 0.0917461 L-Histidine + 0.281354 L-Isoleucine + 0.189029 Potassium + 0.436303 L-Leucine + 0.332324 L-Lysine + 0.148832 L-Methionine + 0.00840103 Magnesium + 0.000215957 5,10-Methylenetetrahydrofolate + 0.000669178 Mn2+ + 9.68419e-05 Menaquinol 8 + 0.00177318 Nicotinamide adenine dinucleotide + 0.000432883 Nicotinamide adenine dinucleotide phosphate + 0.179414 L-Phenylalanine + 0.214074 L-Proline + 0.000215957 Pyridoxal 5'-phosphate + 0.000215957 Riboflavin + 0.208977 L-Serine + 0.004201 Sulfate + 0.000215957 5,6,7,8-Tetrahydrofolate + 0.000215957 Thiamine diphosphate + 0.245675 L-Threonine + 0.0550478 L-Tryptophan + 0.133541 L-Tyrosine + 0.0968419 Undecaprenyl-diphospho-N-acetylmuramoyl-(N-acetylglucosamine)-L-ala-D-glu-meso-2,6-diaminopimeloyl-D-ala-D-ala + 0.139553 UTP + 0.409798 L-Valine + 0.000330231 Zinc -> 52.2462 ADP + 52.2462 H+ + 52.242 Phosphate + 0.749462 Diphosphate | cytosol | - | - | -
H2CO3D2: Carboxylic acid dissociation | H+ + Bicarbonate <-> Carbonic acid | cytosol | - | - | -
HACD1_2: 3 hydroxyacyl CoA dehydrogenase  acetoacetyl CoA | Acetoacetyl-CoA + H+ + Nicotinamide adenine dinucleotide - reduced <-> Nicotinamide adenine dinucleotide + S 3 Hydroxybutyryl CoA | cytosol | - | - | -
ECOAH1_2: 3 hydroxyacyl CoA dehydratase  3 hydroxybutanoyl CoA | S 3 Hydroxybutyryl CoA <-> Crotonoyl-CoA + H2O | cytosol | - | - | -
HHDDI_1: 2-hydroxyhepta-2,4-diene-1,7-dioate isomerase | 2-Hydroxyhepta-2-4-dienedioate <-> 2-Oxohept-3-ene-1,7-dioate | cytosol | - | - | -
ICH: IMP cyclohydrolase | 5-Formamido-1-(5-phospho-D-ribosyl)imidazole-4-carboxamide -> H2O + IMP | cytosol | 3.5.4.10 | WP_035084964.1 | -
KAT2: 3-ketoacyl-CoA thiolase | 3-Oxohexanoyl-CoA + Coenzyme A -> Acetyl-CoA + Butanoyl-CoA | cytosol | 2.3.1.9 | WP_035086978.1 | -
KAT3: 3-ketoacyl-CoA thiolase | 3-Oxooctanoyl-CoA + Coenzyme A -> Acetyl-CoA + Hexanoyl-CoA (n-C6:0CoA) | cytosol | 2.3.1.9 | WP_035086978.1 | -
KAT4: 3-ketoacyl-CoA thiolase | 3-Oxodecanoyl-CoA + Coenzyme A -> Acetyl-CoA + Octanoyl-CoA (n-C8:0CoA) | cytosol | 2.3.1.9 | WP_035086978.1 | -
KAT5: 3-ketoacyl-CoA thiolase | 3-Oxododecanoyl-CoA + Coenzyme A -> Acetyl-CoA + Decanoyl-CoA (n-C10:0CoA) | cytosol | 2.3.1.9 | WP_035086978.1 | -
KAT6: 3-ketoacyl-CoA thiolase | 3-Oxotetradecanoyl-CoA + Coenzyme A -> Acetyl-CoA + Dodecanoyl-CoA (n-C12:0CoA) | cytosol | 2.3.1.9 | WP_035086978.1 | -
KAT7: 3-ketoacyl-CoA thiolase | 3-Oxohexadecanoyl-CoA + Coenzyme A -> Acetyl-CoA + Tetradecanoyl-CoA (n-C14:0CoA) | cytosol | 2.3.1.9 | WP_035086978.1 | -
KDOCT | CTP + 3-Deoxy-D-manno-2-octulosonate -> CMP-3-deoxy-D-manno-octulosonate + Diphosphate | cytosol | 2.7.7.38 | - | -
NOX: NADH oxidase | H+ + Nicotinamide adenine dinucleotide - reduced + O2 -> Hydrogen peroxide + Nicotinamide adenine dinucleotide | cytosol | 1.6.3.3 | WP_035082370.1 and WP_035082506.1 | -
PGAMTi: Phosphoglucosamine mutase | D-Glucosamine 6-phosphate -> D-Glucosamine 1-phosphate | cytosol | 5.4.2.10 | WP_035083270.1 | -
PGK_1: Phosphoglycerate kinase | 3-Phospho-D-glyceroyl phosphate + ADP <-> 3-Phospho-D-glycerate + ATP | cytosol | - | WP_035086734.1 | -
SDPTAi: Succinyldiaminopimelate transaminase | L-Glutamate + N-Succinyl-2-L-amino-6-oxoheptanedioate -> 2-Oxoglutarate + N-Succinyl-LL-2,6-diaminoheptanedioate | cytosol | 2.6.1.17 | WP_035079410.1 | -
XYLI2i: Xylose isomerase | D-Fructose -> D-Glucose | cytosol | 5.3.1.5 | WP_035084616.1 | -